# RNA polymerase - Butyricimonas faecihominis
KEGG pathway bfh03020
Organism: Butyricimonas faecihominis (Prokaryotes > Bacteria > Bacteroidota > Butyricimonas)
Projected from a reference pathway through KEGG orthologs, so not all of it need apply to this organism.
Class: Genetic Information Processing > Transcription

[Genes]
  rpoB (F1611_19950): DNA-directed RNA polymerase subunit beta [K03043; EC 2.7.7.6]
  rpoC (F1611_00005): DNA-directed RNA polymerase subunit beta' [K03046; EC 2.7.7.6]
  F1611_14285: DNA-directed RNA polymerase subunit alpha [K03040; EC 2.7.7.6]
